# Amylomyces rouxii NRRL 5866 v1.0 (Amyrou1)

Carbohydrate-active enzymes of this genome, by CAZy family (JGI protein ids).
Taxonomy ID: 29923
Lineage: cellular organisms; Eukaryota; Opisthokonta; Fungi; Fungi incertae sedis; Mucoromycota; Mucoromycotina; Mucoromycetes; Mucorales; Mucorineae; Mucoraceae; Amylomyces
PMID: 36930540
Glycoside Hydrolases (GH) in 146 proteins; GlycosylTransferases (GT) in 146 proteins; Polysaccharide Lyases (PL) in 6 proteins; Carbohydrate Esterases (CE) in 40 proteins; Auxiliary Activitys (AA) in 12 proteins; Carbohydrate-Binding Modules (CBM) in 45 proteins

GH3
  658336
  557023
  592663
  767455
  775551
  769798
GH5
  555222
  660087
  658591
  618366
  714703
  732400
  721011
GH8
  682353
GH9
  722409
  649973
  743775
  530498
GH13
  624639
GH15
  614374
  572070
  727058
  710783
  767768
  671608
GH16
  601189
  741672
  657227
  553180
  728284
  529106
  522223
  762069
  723258
  584322
  772303
GH17
  733643
  531004
  513968
  601377
GH18
  646694
  738688
  594722
  729612
  590146
  625659
  632941
  735144
  765540
  768788
GH18+CBM19
  715634
  743061
GH18+CBM5
  735266
GH18+CBM5+CBM5
  539213
GH20
  754284
  778069
  739130
  725346
GH27
  678123
  512770
GH28
  708016
  707181
  673164
  534796
  633838
  725639
  584197
  735393
  648822
  777452
  534826
  585866
  733593
  715813
  727009
  699115
  769989
  778994
GH31
  529782
  522784
  580180
GH35
  641459
GH36
  722792
  375207
  648608
  771048
  721088
  330786
GH37
  671951
  558673
  514367
  727594
  705858
GH38
  627378
  764567
GH43
  668686
  668694
GH45
  746050
  767656
GH46
  726465
  727578
GH47
  638653
  766457
  721946
  517392
  769254
  528584
  669950
  584514
  60829
  626821
GH63
  632067
GH72+CBM43
  533841
GH81
  639894
  741783
GH85
  550125
GH125
  735332
  638462
GH133
  368087
GH134
  671335
  671330
  632686
  662104
  667374
  661988
  552355
  773455
  753839
  761803
  537342
GH152
  613856
  161288
  515039
  724224
  581246
  725913
GHnc
  734151
  721092
  519661
  647401
  532315
GT1
  652211
  667259
  649046
  591841
  738034
  522461
  591835
  722980
  522430
  657021
  670330
  591872
  641355
  537411
  649048
GT2
  726196
  778331
  761103
  722877
  548927
  565906
  780034
  626750
  590709
  776009
  754878
  706216
  336279
  654093
  60690
  595791
  753195
  662582
  628474
  719928
  719347
  733307
  552406
  259549
  759326
  761008
  738885
  739470
  666195
  759152
  711176
  658257
  633935
  361035
GT3
  683051
  570081
  669451
GT4
  522227
  591991
  135541
  727343
  671038
  723019
  515303
GT8
  554342
  638334
  672930
  516724
  782270
GT10
  659799
GT15
  656662
  587787
  527073
  779479
  744576
  758440
  603236
  538622
  651743
  727914
  742667
  676906
  710768
  525170
  689259
  765333
GT17
  95126
GT20
  21772
  65683
  614887
  526803
  670587
  768121
  522666
  56403
  612489
  617218
GT21
  623345
GT22
  663043
  538653
  635932
  639877
GT24
  665634
GT31
  664864
  641554
GT33
  661851
GT34
  569936
  476469
GT35
  564058
  637087
GT39
  766861
  583362
  350124
  631995
  528555
  658903
GT41
  40915
GT47
  563158
GT48
  722470
  757910
  766169
GT49
  518916
  272719
  516452
  670980
  625361
  657329
  655012
  515722
  664513
GT57
  673496
  756466
GT58
  646952
GT59
  540844
GT62
  720492
  673190
  534800
  71567
GT64
  514433
GT66
  95889
GT71
  617444
  384111
  625241
GT76
  516558
GT77
  643608
  772589
GT139
  722394
GTnc
  550707
  640004
  647555
GTnc+GTnc
  133665
PL8
  527089
PL14
  549907
  566856
  626825
  642518
PL38
  674451
CE4
  715770
  548684
  343221
  670833
  581204
  550585
  602770
  539590
  712574
  521527
  686249
  765370
  664757
  117116
  671076
  625933
  524509
  308614
  697177
  628664
  630634
  771842
  558451
  347207
  580948
  581201
  765374
  564467
  685512
CE8
  759023
  735517
  571215
  661700
  771869
  637317
  340637
CE9
  235018
CEnc
  637338
  619722
CEnc+CBM108
  628608
AA1
  721410
  600534
  766569
  615728
  594909
AA3
  670302
AA5
  665742
  650118
AA6
  624388
  579565
  165483
  682977
CBM1+GH45
  12493
  650124
  640667
CBM12
  599455
  629188
CBM13
  655033
  486919
  662186
  636697
  721248
  740725
  530921
  658942
  658428
  637070
  37696
  740712
  662481
  670413
CBM13+CBM13+CBM13+CBM13
  707142
CBM13+CBM13+CBM13+CBM13+CBM13
  17014
  50744
CBM21
  631971
  687349
  187019
  650789
  586436
  668557
  649899
  637435
CBM48
  591250
CBM48+GH13
  570199
  662329
CBM50
  554721
  658164
  648570
  649474
  626491
  618006